Molybdopterin biosynthesis in Aggregatimonas sangjinii F202Z8

Genome GCF_005943945.1 (Bacteroidota); 7 of 12 orthologous groups present.

- MoaA, GTP 3',8-cyclase MoaA (COG2896; EC 4.1.99.22): FGM00_RS10445 (WP_138852857.1, 327 aa)
  GTP + AH2 + S-adenosyl-L-methionine = (8S)-3',8-cyclo-7,8-dihydroguanosine 5'-triphosphate + 5'-deoxyadenosine + L-methionine + A + H(+)
- MoaC, Molybdenum cofactor biosynthesis enzyme MoaC (COG0315; EC 4.6.1.17): FGM00_RS10490 (WP_138852866.1, 157 aa)
  (8S)-3',8-cyclo-7,8-dihydroguanosine 5'-triphosphate = cyclic pyranopterin phosphate + diphosphate
- MoaE, Molybdopterin synthase catalytic subunit MoaE (COG0314; EC 2.8.1.12): FGM00_RS10495 (WP_138852867.1, 139 aa)
  2 [molybdopterin-synthase sulfur-carrier protein]-C-terminal-Gly-aminoethanethioate + cyclic pyranopterin phosphate + H2O = molybdopterin + 2 [molybdopterin-synthase sulfur-carrier protein]-C-terminal Gly-Gly + 2 H(+)
- MoaD, Molybdopterin synthase sulfur carrier subunit MoaD (COG1977; EC 2.8.1.12): FGM00_RS10500 (WP_138852868.1, 80 aa)
  2 [molybdopterin-synthase sulfur-carrier protein]-C-terminal-Gly-aminoethanethioate + cyclic pyranopterin phosphate + H2O = molybdopterin + 2 [molybdopterin-synthase sulfur-carrier protein]-C-terminal Gly-Gly + 2 H(+)
- MobA, Molybdopterin-guanine dinucleotide biosynthesis protein A (COG0746; EC 2.7.7.77): FGM00_RS10485 (WP_138852865.1, 198 aa)
  Mo-molybdopterin + GTP + H(+) = Mo-molybdopterin guanine dinucleotide + diphosphate
- ThiF, Molybdopterin biosynthesis adenylyltransferase (COG0476; EC 2.7.7.80): FGM00_RS10475 (WP_138852863.1, 355 aa)
  [molybdopterin-synthase sulfur-carrier protein]-C-terminal Gly-Gly + ATP + H(+) = [molybdopterin-synthase sulfur-carrier protein]-C-terminal Gly-Gly-AMP + diphosphate
- MoeA, Molybdopterin Mo-transferase (COG0303; EC 2.10.1.1): FGM00_RS10450 (WP_138852858.1, 404 aa)
  adenylyl-molybdopterin + molybdate = Mo-molybdopterin + AMP + H(+)
Not found in this genome: ModA (COG0725), ModB (COG4149), ModC (COG4148), MobB (COG1763), MoaB (COG0521)
